Folate Metabolism in Williamsia sterculiae CPCC 203464
Subsystem of EMBL GEMs Williamsia sterculiae CPCC 203464, a genome-scale metabolic model of Williamsia sterculiae CPCC 203464. It holds 14 reactions and 11 genes.
The model file names no subsystems; reactions are grouped by the subsystem or pathway that their identifiers have in BiGG, VMH, KEGG or MetaCyc, so a group may be only a fragment of its pathway.

1. Folate reductase (FOLR2), EC 1.5.1.3
   NADPH + Folate → 7,8-Dihydrofolate + NADP+  (cytosol)
   Genes: WP_076477571.1

2. Glycolaldehyde dehydrogenase (GCALDD), EC 1.2.1.21
   Glycolaldehyde + H2O + NAD+ → Glycolate + 2 H+ + NADH  (cytosol)
   Genes: WP_076476644.1 or WP_076477559.1

3. Glycine Cleavage System (GLYCL), EC 2.1.2.10
   Glycine + NAD+ + 5,6,7,8-Tetrahydrofolate → CO2 + 5,10-Methylenetetrahydrofolate + NADH + Ammonium  (cytosol)
   Genes: WP_076482010.1

4. Methylenetetrahydrofolate dehydrogenase (NADP) (MTHFD), EC 1.5.1.5
   5,10-Methylenetetrahydrofolate + NADP+ ⇌ 5,10-Methenyltetrahydrofolate + NADPH  (cytosol)
   Genes: WP_076477425.1

5. Methenyltetrahydrofolate cyclohydrolase (MTHFC), EC 3.5.4.9
   H2O + 5,10-Methenyltetrahydrofolate ⇌ 10-Formyltetrahydrofolate + H+  (cytosol)
   Genes: WP_076477425.1

6. Tetrahydrofolate aminomethyltransferase (THFAT), EC 2.1.2.10
   H2O + 5,10-Methenyltetrahydrofolate → 5-Formyltetrahydrofolate + H+  (cytosol)

7. Aminomethyltransferase (FOMETRi), EC 2.1.2.10
   5-Formyltetrahydrofolate + H+ → H2O + 5,10-Methenyltetrahydrofolate  (cytosol)
   Genes: WP_076480221.1

8. 5 formethyltetrahydrofolate cyclo ligase (FTHFCL), EC 6.3.3.2
   5-Formyltetrahydrofolate + ATP → ADP + 5,10-Methenyltetrahydrofolate + Phosphate  (cytosol)
   Genes: WP_076477332.1

9. Methylenetetrahydrofolate dehydrogenase  NAD (MTHFD2i), EC 1.5.1.15
   5,10-Methylenetetrahydrofolate + NAD+ → 5,10-Methenyltetrahydrofolate + NADH  (cytosol)
   Genes: WP_076477425.1

10. 5,10-methylenetetrahydrofolate reductase (NADH) (MTHFR2), EC 1.5.1.20
   2 H+ + 5,10-Methylenetetrahydrofolate + NADH → 5-Methyltetrahydrofolate + NAD+  (cytosol)
   Genes: WP_083710302.1

11. 5,10-methylenetetrahydrofolate reductase (NADH) (MTHFR2_1), EC 1.5.1.20
   H+ + 5,10-Methylenetetrahydrofolate + NADH → 5-Methyltetrahydrofolate + NAD+  (cytosol)
   Genes: WP_083710302.1

12. 5 10 methylenetetrahydrofolatereductase  NADPH (MTHFR3), EC 1.5.1.20
   2 H+ + 5,10-Methylenetetrahydrofolate + NADPH → 5-Methyltetrahydrofolate + NADP+  (cytosol)
   Genes: WP_083710302.1

13. 2-amino-4-hydroxy-6-hydroxymethyldihydropteridine diphosphokinase (HPPK)
   ATP + 2 Amino 4 hydroxy 6 hydroxymethyl 7 8 dihydropteridine → AMP + H+ + 2 Amino 4 hydroxy 6 hydroxymethyl 7 8 dihydropteridine diphosphate  (cytosol)
   Genes: WP_076475868.1

14. Dihydropteroate synthase (FOLD3), EC 2.5.1.15
   4-Aminobenzoate + 2 Amino 4 hydroxy 6 hydroxymethyl 7 8 dihydropteridine diphosphate → Dihydropteroate + Diphosphate  (cytosol)
   Genes: WP_076476333.1 or WP_083709819.1